Mureine biosynthesis in Galbibacter BG1

Genome GCF_013391805.1 (Bacteroidota); 11 of 11 orthologous groups present.

- MurA, UDP-N-acetylglucosamine enolpyruvyl transferase (COG0766; EC 2.5.1.7): HX109_RS11920 (WP_178952256.1, 436 aa)
- MurB, UDP-N-acetylmuramate dehydrogenase (COG0812; 1.3.1.98): HX109_RS02585 (WP_178949657.1, 340 aa)
- MurC, UDP-N-acetylmuramate-alanine ligase (COG0773; EC 6.3.2.8): HX109_RS02980 (WP_178949727.1, 450 aa), HX109_RS09660 (WP_178951469.1, 453 aa)
- MurD, UDP-N-acetylmuramoylalanine-D-glutamate ligase (COG0771; EC 6.3.2.9): HX109_RS09645 (WP_178951463.1, 444 aa)
- MurE, UDP-N-acetylmuramyl tripeptide synthase (COG0769; EC 6.3.2.13): HX109_RS09635 (WP_178951460.1, 487 aa)
- MurF, UDP-N-acetylmuramyl pentapeptide synthase (COG0770; EC 6.3.2.10): HX109_RS08690 (WP_178951156.1, 426 aa)
- Rfe, UDP-N-acetylmuramyl pentapeptide phosphotransferase/UDP-N-acetylglucosamine-1-phosphate transferase (COG0472; EC 2.7.8.13): HX109_RS09640 (WP_178951461.1, 410 aa), HX109_RS12665 (WP_178952552.1, 387 aa)
- MurG, UDP-N-acetylglucosamine:LPS N-acetylglucosamine transferase (COG0707; EC 2.4.1.227): HX109_RS09655 (WP_178951467.1, 364 aa)
- MurI, Glutamate racemase (COG0796; EC 5.1.1.3): HX109_RS08565 (WP_178951119.1, 262 aa)
- DdlA, D-alanine-D-alanine ligase (COG1181; EC 6.3.2.4): HX109_RS08785 (WP_178951189.1, 324 aa)
- Alr, Alanine racemase (COG0787; EC 5.1.1.1): HX109_RS06225 (WP_178950326.1, 367 aa)
